Uracil Degradation III (SMP0645595, PW685940)

Organism: Kingella oralis ATCC 51147
Category: Metabolite Pathway / Metabolic
Propagated by homology from SMP0002040

Genes in the diagram
metX, GCWU000324_02526, GCWU000324_00974, GCWU000324_02358, GCWU000324_01479, GCWU000324_01528

Compounds and other labels in the diagram
2-Aminoacrylic acid; 3-Aminoacrylate; Ammonium; an unknown oxidized electron acceptor; an unknown reduced electron acceptor; Carbamic acid; Carbon dioxide; Flavin Mononucleotide; FMNH2; Hydrogen Ion; Hydroxypropionic acid; Malonic semialdehyde; NADP; NADPH; Oxygen; Peroxyaminoacrylate; Uracil; Water

Description
Uracil is a pyrimidine nucleobase found in RNA, and can be used as a source of nitrogen for E. coli. There are at least three pathways through which uracil is degraded. This one begins with uracil, which originates from purine degradation. The putative monooxygenase enzyme rutA catalyzes the breakdown of uracil into peroxyaminoacrylate, using FMNH2 as a cofactor. Peroxyaminoacrylate is then broken down into both carbamic acid and 3-aminoacrylate following the addition of a water molecule by the putative isochorismatase family protein rutB. Carbamic acid can then spontaneously, with the addition of a hydrogen ion, split into an ammonium ion and a molecule of carbon dioxide. 3-aminoacrylate, on the other hand, is catalyzed by the UPF0076 protein rutC to form 2-aminoacrylic acid. This compound enters into a reaction catalyzed by protein rutD, which adds a water molecule and hydrogen ion and forms malonic semialdehyde with ammonium being a byproduct. Finally, the putative NADH dehydrogenase/NAD(P)H nitroreductase rutE complex converts malonic semialdehyde into hydroxypropionic acid, which is then used to form other necessary chemicals. The ammonium ions produced will be the important source of nitrogen for the bacteria.